Folate metabolism in Bacteroides uniformis ERR1203944
Subsystem of AGORA2 Bacteroides uniformis ERR1203944, a genome-scale metabolic model of Bacteroides uniformis ERR1203944, version 2.01. It holds 25 reactions and 22 genes.

1. 4-amino-4-deoxychorismate synthase, EC 2.6.1.85
   chorismate + L-glutamine => 4-amino-4-deoxychorismate + L-glutamate  (cytosol)
   Genes: ERR1203944.contigs.RAST.CDS.2582 or ERR1203944.contigs.RAST.CDS.2582 or ERR1203944.contigs.RAST.CDS.2704

2. 4-aminobenzoate synthase, EC 4.1.3.38
   4-amino-4-deoxychorismate => 4-Aminobenzoate + H+ + Pyruvate  (cytosol)
   Genes: ERR1203944.contigs.RAST.CDS.2703

3. dihydropteroate synthase, EC 2.5.1.15
   2-Amino-4-hydroxy-6-hydroxymethyl-7,8-dihydropteridine + 4-Aminobenzoate => Dihydropteroate + H2O  (cytosol)
   Genes: ERR1203944.contigs.RAST.CDS.3056

4. dihydrofolate synthase, EC 6.3.2.12
   ATP + Dihydropteroate + L-glutamate => ADP + 7,8-Dihydrofolate + H+ + phosphate  (cytosol)
   Genes: ERR1203944.contigs.RAST.CDS.1545 and ERR1203944.contigs.RAST.CDS.1545

5. dihydrofolate reductase, EC 1.5.1.3
   7,8-Dihydrofolate + NADP+ <=> Folate + NADPH  (cytosol)
   Genes: ERR1203944.contigs.RAST.CDS.3523 or ERR1203944.contigs.RAST.CDS.265

6. Dihydrofolate Reductase, EC 1.5.1.3
   7,8-Dihydrofolate + H+ + NADPH <=> NADP+ + 5,6,7,8-Tetrahydrofolate  (cytosol)
   Genes: ERR1203944.contigs.RAST.CDS.265 or ERR1203944.contigs.RAST.CDS.3523

7. TetrahydrofolateL-glutamate gamma-ligase (ADP-forming), EC 6.3.2.17
   ATP + L-glutamate + 5,6,7,8-Tetrahydrofolate => ADP + H+ + phosphate + Tetrahydrofolyl-[Glu](2)  (cytosol)
   Genes: ERR1203944.contigs.RAST.CDS.1545 and ERR1203944.contigs.RAST.CDS.1545

8. Formate-Tetrahydrofolate Ligase, EC 6.3.2.17
   ATP + Formate + 5,6,7,8-Tetrahydrofolate => 10-Formyltetrahydrofolate + ADP + phosphate  (cytosol)
   Genes: ERR1203944.contigs.RAST.CDS.1080

9. Folylpolyglutamate Synthetase (10Fthf), EC 6.3.2.17
   10-Formyltetrahydrofolate + ATP + 4 L-glutamate => 10-formyltetrahydrofolate-[Glu](5) + ADP + 3 H2O + H+ + phosphate  (cytosol)
   Genes: ERR1203944.contigs.RAST.CDS.1545 and ERR1203944.contigs.RAST.CDS.1545

10. formyltetrahydrofolate deformylase, EC 3.5.1.10
   10-Formyltetrahydrofolate + H2O => Formate + H+ + 5,6,7,8-Tetrahydrofolate  (cytosol)
   Genes: ERR1203944.contigs.RAST.CDS.1569

11. Glutamate formiminotransferase (EC 2.1.2.5) @ Glutamate formyltransferase
   5-Formiminotetrahydrofolate + L-glutamate <=> N-Formimidoyl-L-glutamate + H+ + 5,6,7,8-Tetrahydrofolate  (cytosol)
   Genes: ERR1203944.contigs.RAST.CDS.438

12. Methenyltetrahydrofolate Cyclohydrolase, EC 3.5.4.9
   H2O + 5,10-Methenyltetrahydrofolate <=> 10-Formyltetrahydrofolate + H+  (cytosol)
   Genes: ERR1203944.contigs.RAST.CDS.1080 or (ERR1203944.contigs.RAST.CDS.1629 and ERR1203944.contigs.RAST.CDS.1629)

13. dihydropteroate synthase, EC 2.5.1.15
   2-Amino-4-hydroxy-6-hydroxymethyl-7,8-dihydropteridine diphosphate + 4-Aminobenzoate => Dihydropteroate + Diphosphate  (cytosol)
   Genes: ERR1203944.contigs.RAST.CDS.3056

14. alkaline phosphatase (Dihydroneopterin), EC 3.1.3.1
   7,8-dihydroneopterin 3-triphosphate(4-) + 3 H2O => Dihydroneopterin + 2 H+ + 3 phosphate  (cytosol)
   Genes: ERR1203944.contigs.RAST.CDS.3364 or ERR1203944.contigs.RAST.CDS.3658 or ERR1203944.contigs.RAST.CDS.3045

15. dihydroneopterin aldolase, EC 4.1.2.25
   Dihydroneopterin => 2-Amino-4-hydroxy-6-hydroxymethyl-7,8-dihydropteridine + glycolaldehyde  (cytosol)
   Genes: ERR1203944.contigs.RAST.CDS.3437

16. 2-amino-4-hydroxy-6-hydroxymethyldihydropteridine diphosphokinase, EC 2.7.6.3
   2-Amino-4-hydroxy-6-hydroxymethyl-7,8-dihydropteridine + ATP => 2-Amino-4-hydroxy-6-hydroxymethyl-7,8-dihydropteridine diphosphate + AMP + H+  (cytosol)
   Genes: ERR1203944.contigs.RAST.CDS.1961 or ERR1203944.contigs.RAST.CDS.1072

17. Meso-diaminopimelate D-dehydrogenase, EC 1.4.1.16
   meso-2,6-Diaminoheptanedioate + H2O + NADP+ <=> H+ + L-2-Amino-6-oxopimelate + NADPH + Ammonium  (cytosol)
   Genes: ERR1203944.contigs.RAST.CDS.3579

18. Formiminotetrahydrofolate Cyclodeaminase (Ec 4.3.1.4), EC 3.2.1.18
   5-Formiminotetrahydrofolate + 2 H+ <=> 5,10-Methenyltetrahydrofolate + Ammonium  (cytosol)
   Genes: ERR1203944.contigs.RAST.CDS.436

19. Methylenetetrahydrofolate Dehydrogenase (NADP), EC 1.5.1.5
   5,10-Methylenetetrahydrofolate + NADP+ <=> 5,10-Methenyltetrahydrofolate + NADPH  (cytosol)
   Genes: ERR1203944.contigs.RAST.CDS.1629 and ERR1203944.contigs.RAST.CDS.1629

20. 5-Formethyltetrahydrofolate Cyclo-Ligase, EC 6.3.3.2
   5-formyltetrahydrofolate(2-) + ATP => ADP + 5,10-Methenyltetrahydrofolate + phosphate  (cytosol)
   Genes: ERR1203944.contigs.RAST.CDS.661

21. methylenetetrahydrofolate reductase NADPH2, EC 1.5.1.20
   5-Methyltetrahydrofolate + NADP+ <=> 2 H+ + 5,10-Methylenetetrahydrofolate + NADPH  (cytosol)
   Genes: ERR1203944.contigs.RAST.CDS.882

22. GTP 7, 8-8, 9-Dihydrolase, EC 3.5.4.16
   GTP + H2O => Formamidopyrimidine nucleoside triphosphate  (cytosol)
   Genes: ERR1203944.contigs.RAST.CDS.3345

23. Formamidopyrimidine Nucleoside Triphosphate 7, 8-8, 9-Dihydrolase, EC 3.5.4.16
   Formamidopyrimidine nucleoside triphosphate + H2O => 2,5-Diaminopyrimidine nucleoside triphosphate + Formate + H+  (cytosol)
   Genes: ERR1203944.contigs.RAST.CDS.3345

24. GTP 7, 8-8, 9-Dihydrolase, EC 3.5.4.16
   2,5-Diaminopyrimidine nucleoside triphosphate => 2,5-Diamino-6-(5-triphosphoryl-3,4-trihydroxy-2-oxopentyl)- amino-4-oxopyrimidine  (cytosol)
   Genes: ERR1203944.contigs.RAST.CDS.3345

25. 2-Amino-4-Hydroxy-6- (Erythro-1, 2, 3-Trihydroxypropyl) Dihydropteridine Triphosphate 7, 8-8, 9-Dihydrolase, EC 3.5.4.16
   7,8-dihydroneopterin 3-triphosphate(4-) + H2O => 2,5-Diamino-6-(5-triphosphoryl-3,4-trihydroxy-2-oxopentyl)- amino-4-oxopyrimidine  (cytosol)
   Genes: ERR1203944.contigs.RAST.CDS.3345